L-leucine biosynthesis in Haloferax litoreum

Class: Amino-acid biosynthesis. Proteins placed by automatic annotation (unreviewed entries).

Sub-pathway: L-leucine from 3-methyl-2-oxobutanoate
Step 2 of 4: 3-isopropylmalate dehydratase (EC 4.2.1.33). Genes: leuC (GJR96_12850, A0A6A8GI57), leuD (GJR96_12855, A0A6A8GIP9), leuC (GJR96_17880, A0A6A8GL50), leuD (GJR96_17885, A0A6A8GN44)
  (2R,3S)-3-isopropylmalate = (2S)-2-isopropylmalate [RHEA:32287]
Step 4 of 4: branched-chain-amino-acid transaminase (EC 2.6.1.42). Genes: ilvE (GJR96_03710, A0A6A8GD19)
  L-isoleucine + 2-oxoglutarate = (S)-3-methyl-2-oxopentanoate + L-glutamate [RHEA:24801]
  L-valine + 2-oxoglutarate = 3-methyl-2-oxobutanoate + L-glutamate [RHEA:24813]
  L-leucine + 2-oxoglutarate = 4-methyl-2-oxopentanoate + L-glutamate [RHEA:18321]
